Organism: Quadrisphaera granulorum. Proteins placed by automatic annotation (unreviewed entries).

Sub-pathway: S-adenosyl-L-methionine from L-methionine
Step 1 of 1: methionine adenosyltransferase (EC 2.5.1.6). Genes: metK (BXY45_13347, A0A315ZRV1)
  L-methionine + ATP + H2O = S-adenosyl-L-methionine + phosphate + diphosphate [RHEA:21080]

Pathway: S-adenosyl-L-methionine biosynthesis (amino-acid biosynthesis) in Quadrisphaera granulorum.
